SRR22360831_bin.6 (ParkinsonLab/Chicken_microbiome): L-histidine biosynthesis
Organism: Candidatus Gallimonas intestinigallinarum
11 reactions and 6 genes.

- ATP + PRPP → H+ + PPi + Phosphoribosyl-ATP in the cytosol. 1-(5-phospho-D-ribosyl)-ATP:diphosphate phospho-alpha-D-ribosyl-transferase (EC 2.4.2.17), encoded by k141_48462_4982_4365.
- H2O + Phosphoribosyl-ATP → 2 H+ + PPi + Phosphoribosyl-AMP in the cytosol. Phosphoribosyl-ATP pyrophosphohydrolase (EC 3.6.1.31), encoded by k141_92316_3023_2436.
- H2O + Phosphoribosyl-AMP ⇌ phosphoribosylformiminoaicar-phosphate in the cytosol. 1-(5-phospho-D-ribosyl)-AMP 1,6-hydrolase (EC 3.5.4.19), encoded by k141_92316_3023_2436.
- H+ + phosphoribosylformiminoaicar-phosphate ⇌ phosphoribulosylformimino-AICAR-phosphate in the cytosol. N-(5'-Phospho-D-ribosylformimino)-5-amino-1- (5''-phospho-D-ribosyl)-4-imidazolecarboxamide ketol-isomerase (EC 5.3.1.16), encoded by k141_48462_1899_1210.
- 2 H+ + L-Glutamate + D-erythro-imidazol-glycerol-phosphate + AICAR ⇌ L-Glutamine + phosphoribulosylformimino-AICAR-phosphate in the cytosol. Imidazole-glycerol-3-phosphate synthase (EC 4.3.2.10), no gene assigned.
- H2O + L-histidinol-phosphate → Phosphate + L-Histidinol in the cytosol. L-Histidinol-phosphate phosphohydrolase (EC 3.1.3.15), no gene assigned.
- H2O + 2 NAD + L-Histidinol → 3 H+ + 2 NADH + L-Histidine in the cytosol. L-Histidinol:NAD+ oxidoreductase (EC 1.1.1.23), encoded by k141_48462_4290_3109.
- NAD + L-Histidinol ⇌ H+ + NADH + L-Histidinal in the cytosol. L-Histidinol:NAD+ oxidoreductase (EC 1.1.1.23), encoded by k141_48462_4290_3109.
- H2O + NAD + L-Histidinal → 2 H+ + NADH + L-Histidine in the cytosol. L-Histidinal:NAD+ oxidoreductase (EC 1.1.1.23), encoded by k141_48462_4290_3109.
- 2-Oxoglutarate + L-histidinol-phosphate ⇌ L-Glutamate + imidazole acetol-phosphate in the cytosol. 5-Amino-2-oxopentanoate:2-oxoglutarate aminotransferase (EC 2.6.1.9), encoded by k141_47859_4851_3805.
- D-erythro-imidazol-glycerol-phosphate → H2O + imidazole acetol-phosphate in the cytosol. D-erythro-1-(Imidazol-4-yl)glycerol 3-phosphate hydro-lyase (EC 4.2.1.19), encoded by k141_48462_3079_2507.